Pathway: Terpenoid backbone biosynthesis - Brevundimonas sp. AJA228-03
KEGG pathway brea00900
Organism: Brevundimonas sp. AJA228-03 (Prokaryotes > Bacteria > Alphaproteobacteria > Brevundimonas)
The steps and any description are KEGG's general ones. This genome's genes are matched to them by orthology.
Class: Metabolism > Metabolism of terpenoids and polyketides

[C5 isoprenoid biosynthesis, non-mevalonate pathway (module M00096, complete in this genome)]
Step 1: D-Glyceraldehyde 3-phosphate + Pyruvate <=> 1-Deoxy-D-xylulose 5-phosphate. Pyruvate + D-Glyceraldehyde 3-phosphate <=> 1-Deoxy-D-xylulose 5-phosphate + CO2 (R05636, EC 2.2.1.7). Catalysed by 1-deoxy-D-xylulose-5-phosphate synthase: HZ989_05885.
Step 2: 1-Deoxy-D-xylulose 5-phosphate => 2-C-Methyl-D-erythritol 4-phosphate. 2-C-Methyl-D-erythritol 4-phosphate + NADP+ <=> 1-Deoxy-D-xylulose 5-phosphate + NADPH + H+ (R05688, EC 1.1.1.267). Catalysed by 1-deoxy-D-xylulose-5-phosphate reductoisomerase: HZ989_11520.
Step 3: 2-C-Methyl-D-erythritol 4-phosphate => 4-(Cytidine 5'-diphospho)-2-C-methyl-D-erythritol. 2-C-Methyl-D-erythritol 4-phosphate + CTP <=> 4-(Cytidine 5'-diphospho)-2-C-methyl-D-erythritol + Diphosphate (R05633, EC 2.7.7.60). Catalysed by 2-C-methyl-D-erythritol 4-phosphate cytidylyltransferase / 2-C-methyl-D-erythritol 2,4-cyclodiphosphate synthase: HZ989_08165.
Step 4: 4-(Cytidine 5'-diphospho)-2-C-methyl-D-erythritol => 2-Phospho-4-(cytidine 5'-diphospho)-2-C-methyl-D-erythritol. 4-(Cytidine 5'-diphospho)-2-C-methyl-D-erythritol + ATP <=> 2-Phospho-4-(cytidine 5'-diphospho)-2-C-methyl-D-erythritol + ADP (R05634, EC 2.7.1.148). Catalysed by 4-diphosphocytidyl-2-C-methyl-D-erythritol kinase: HZ989_05985.
Step 5: 2-Phospho-4-(cytidine 5'-diphospho)-2-C-methyl-D-erythritol => 2-C-Methyl-D-erythritol 2,4-cyclodiphosphate. 2-Phospho-4-(cytidine 5'-diphospho)-2-C-methyl-D-erythritol <=> 2-C-Methyl-D-erythritol 2,4-cyclodiphosphate + CMP (R05637, EC 4.6.1.12). Catalysed by 2-C-methyl-D-erythritol 4-phosphate cytidylyltransferase / 2-C-methyl-D-erythritol 2,4-cyclodiphosphate synthase: HZ989_08165.
Step 6: 2-C-Methyl-D-erythritol 2,4-cyclodiphosphate => 1-Hydroxy-2-methyl-2-butenyl 4-diphosphate. 2-C-Methyl-D-erythritol 2,4-cyclodiphosphate + 2 Reduced ferredoxin <=> 1-Hydroxy-2-methyl-2-butenyl 4-diphosphate + H2O + 2 Oxidized ferredoxin (R08689, EC 1.17.7.1). Catalysed by (E)-4-hydroxy-3-methylbut-2-enyl-diphosphate synthase: ispG (HZ989_03350). Alternatively: 1-Hydroxy-2-methyl-2-butenyl 4-diphosphate + H2O + Oxidized flavodoxin <=> 2-C-Methyl-D-erythritol 2,4-cyclodiphosphate + Reduced flavodoxin (R10859, EC 1.17.7.3). Catalysed by (E)-4-hydroxy-3-methylbut-2-enyl-diphosphate synthase: ispG.
Step 7: 1-Hydroxy-2-methyl-2-butenyl 4-diphosphate => Isopentenyl diphosphate. 1-Hydroxy-2-methyl-2-butenyl 4-diphosphate + 2 Reduced ferredoxin + 2 H+ <=> Isopentenyl diphosphate + 2 Oxidized ferredoxin + H2O (R05884, EC 1.17.7.4). Catalysed by 4-hydroxy-3-methylbut-2-en-1-yl diphosphate reductase: ispH (HZ989_12770).
Step 8: Isopentenyl diphosphate <=> Dimethylallyl diphosphate (R01123, EC 5.3.3.2). Catalysed by isopentenyl-diphosphate Delta-isomerase: HZ989_10855.

[C10-C20 isoprenoid biosynthesis, bacteria (module M00364, complete in this genome)]
Step 1: Dimethylallyl diphosphate + Isopentenyl diphosphate => Geranyl diphosphate. Dimethylallyl diphosphate + Isopentenyl diphosphate <=> Diphosphate + Geranyl diphosphate (R01658, EC 2.5.1.1). Catalysed by farnesyl diphosphate synthase: HZ989_05880.
Step 2: Geranyl diphosphate + Isopentenyl diphosphate => trans,trans-Farnesyl diphosphate. Geranyl diphosphate + Isopentenyl diphosphate <=> Diphosphate + trans,trans-Farnesyl diphosphate (R02003, EC 2.5.1.10). Catalysed by farnesyl diphosphate synthase: HZ989_05880.
Step 3: trans,trans-Farnesyl diphosphate + Isopentenyl diphosphate => Geranylgeranyl diphosphate. Reaction R02061. No gene is listed for this step.

[Further reactions]
  Acetyl-CoA <=> Acetoacetyl-CoA. 2 Acetyl-CoA <=> CoA + Acetoacetyl-CoA (R00238, EC 2.3.1.16, 2.3.1.9). Catalysed by acetyl-CoA C-acetyltransferase: HZ989_00530, HZ989_01070, HZ989_08415, HZ989_08450, HZ989_12425, HZ989_04200.
  trans-Anhydromevalonate 5-phosphate => Isopentenyl phosphate. trans-Anhydromevalonate 5-phosphate <=> Isopentenyl phosphate + CO2 (R12895, EC 4.1.1.126). Catalysed by flavin prenyltransferase: HZ989_12665.
  1-Hydroxy-2-methyl-2-butenyl 4-diphosphate => Dimethylallyl diphosphate. Dimethylallyl diphosphate + 2 Oxidized ferredoxin + H2O <=> 1-Hydroxy-2-methyl-2-butenyl 4-diphosphate + 2 Reduced ferredoxin + 2 H+ (R08210, EC 1.17.7.4). Catalysed by 4-hydroxy-3-methylbut-2-en-1-yl diphosphate reductase: ispH.
  trans,trans-Farnesyl diphosphate => di-trans,poly-cis-Undecaprenyl diphosphate. trans,trans-Farnesyl diphosphate + 8 Isopentenyl diphosphate <=> di-trans,poly-cis-Undecaprenyl diphosphate + 8 Diphosphate (R06447, EC 2.5.1.31). Catalysed by undecaprenyl diphosphate synthase: uppS (HZ989_11530).
  trans,trans-Farnesyl diphosphate => all-trans-Octaprenyl diphosphate. trans,trans-Farnesyl diphosphate + 5 Isopentenyl diphosphate <=> all-trans-Octaprenyl diphosphate + 5 Diphosphate (R09248, EC 2.5.1.90). Catalysed by octaprenyl-diphosphate synthase: HZ989_11010.
  Geranylgeranyl diphosphate => Phytyl diphosphate. Geranylgeranyl diphosphate + 3 H+ + 3 NADPH <=> Phytyl diphosphate + 3 NADP+ (R02063, EC 1.3.1.83). Catalysed by geranylgeranyl diphosphate/geranylgeranyl-bacteriochlorophyllide a reductase: HZ989_04545.

[Modules complete in this genome]
  C10-C20 isoprenoid biosynthesis, bacteria (M00364)
  C5 isoprenoid biosynthesis, non-mevalonate pathway (M00096)
